Organism: Canis lupus familiaris

Receptors in cell-cell communication lists:
- ENO1: listed by ConnectomeDB2025; inferred from the human pair; PMID 29997113
- LDLR: listed by ConnectomeDB2025; inferred from the human pair; PMID 11327878, 12031600
- LRP2: listed by ConnectomeDB2025; inferred from the human pair; PMID 10330424
- LRP6: listed by ConnectomeDB2025; inferred from the human pair; PMID 18948618
- OLR1: listed by ConnectomeDB2025; inferred from the human pair; PMID 9763524
- SCARB1: listed by ConnectomeDB2025; inferred from the human pair; PMID 23812625
- TREM2: listed by ConnectomeDB2025; inferred from the human pair; PMID 27477018

Ligand: APOB